Glycerophospholipid metabolism in Trabulsiella odontotermitis

Class: Membrane lipid metabolism. Proteins placed by automatic annotation (unreviewed entries).

Member: glycerol-3-phosphate dehydrogenase [NAD(P)(+)] (EC 1.1.1.94); glycerol-3-phosphate dehydrogenase (NAD(+)) (EC 1.1.1.8). Genes: gpsA (GM31_06670, A0A0L0GQP3)
  sn-glycerol 3-phosphate + NAD(+) = dihydroxyacetone phosphate + NADH + H(+) [RHEA:11092]
  sn-glycerol 3-phosphate + NADP(+) = dihydroxyacetone phosphate + NADPH + H(+) [RHEA:11096]
